A KEGG organism pathway
Organism: Candidatus Sarcina troglodytae (Prokaryotes > Bacteria > Clostridia > Sarcina)
Genes are placed on KEGG's reference pathway by orthology. The organism may not use every step.

Genes
rpoB (HH195_09790): DNA-directed RNA polymerase subunit beta [K03043; EC 2.7.7.6]
rpoC (HH195_09785): DNA-directed RNA polymerase subunit beta' [K03046; EC 2.7.7.6]
HH195_09610: DNA-directed RNA polymerase subunit alpha [K03040; EC 2.7.7.6]
HH195_07025: DNA-directed RNA polymerase subunit omega [K03060; EC 2.7.7.6]

Name of this pathway: RNA polymerase - Candidatus Sarcina troglodytae
KEGG pathway sarj03020
Class: Genetic Information Processing > Transcription
